Organism: Microlunatus kandeliicorticis. Proteins placed by automatic annotation (unreviewed entries).

Member: anhydro-N-acetylmuramic acid kinase (EC 2.7.1.170). Genes: anmK (FHX74_002450, A0A7W3IT88)
  1,6-anhydro-N-acetyl-beta-muramate + ATP + H2O = N-acetyl-D-muramate 6-phosphate + ADP + H(+) [RHEA:24952]

Pathway: 1,6-anhydro-N-acetylmuramate degradation (amino-sugar metabolism) in Microlunatus kandeliicorticis.
